# Vesicle trafficking > post-Golgi trafficking > vesicle tethering > RAB-GTPase activation > RAB-GTPase-activating protein (RAB-GAP)

Organism: Punica granatum
Source: MapMan bin assignment (PLAZA 5.0)

Genes assigned to this bin (18):
PGR083G1705, PGR004G2892, PGR142G2827, PGR044G1774, PGR142G4318, PGR042G0318, PGR031G2045, PGR083G2412, PGR004G1897, PGR014G0004, PGR044G2328, PGR031G0615, PGR042G2411, PGR083G2515, PGR142G3626, PGR142G3732, PGR042G0445, PGR031G3955

Identifier: 22.3.4.2.1
Parent bin: Vesicle trafficking > post-Golgi trafficking > vesicle tethering > RAB-GTPase activation
